AMP biosynthesis via de novo pathway in Bifidobacterium castoris

Class: Purine metabolism. Proteins placed by automatic annotation (unreviewed entries).

Sub-pathway: AMP from IMP
Step 1 of 2: adenylosuccinate synthase (EC 6.3.4.4). Genes: purA (D2E22_0623, A0A430F8P7)
  IMP + L-aspartate + GTP = N(6)-(1,2-dicarboxyethyl)-AMP + GDP + phosphate + 2 H(+) [RHEA:15753]
